Organism: Xenorhabdus japonica. Proteins placed by automatic annotation (unreviewed entries).

Member: glycine hydroxymethyltransferase (EC 2.1.2.1). Genes: glyA (SAMN05421579_11364, A0A1I5APZ9)
  (6R)-5,10-methylene-5,6,7,8-tetrahydrofolate + glycine + H2O = (6S)-5,6,7,8-tetrahydrofolate + L-serine [RHEA:15481]
Member: methylenetetrahydrofolate reductase (NADH) (EC 1.5.1.54); methylenetetrahydrofolate reductase [NAD(P)H] (EC 1.5.1.20). Genes: SAMN05421579_13725 (A0A1I5DC90)
  (6S)-5-methyl-5,6,7,8-tetrahydrofolate + NAD(+) = (6R)-5,10-methylene-5,6,7,8-tetrahydrofolate + NADH + H(+) [RHEA:19821]
Member: methylenetetrahydrofolate dehydrogenase (NADP(+)) (EC 1.5.1.5); methenyltetrahydrofolate cyclohydrolase (EC 3.5.4.9). Genes: folD (SAMN05421579_13029, A0A1I5CTN6)
  (6R)-5,10-methylene-5,6,7,8-tetrahydrofolate + NADP(+) = (6R)-5,10-methenyltetrahydrofolate + NADPH [RHEA:22812]
  (6R)-5,10-methenyltetrahydrofolate + H2O = (6R)-10-formyltetrahydrofolate + H(+) [RHEA:23700]

Pathway: tetrahydrofolate interconversion (one-carbon metabolism) in Xenorhabdus japonica.
